A KEGG organism pathway
Organism: Alternaria dauci (Eukaryotes > Fungi > Ascomycetes > Dothideomycetes)
The steps and any description are KEGG's general ones. This genome's genes are matched to them by orthology.

## Reactions
Hydrogen cyanide => Formamide. Formamide <=> Hydrogen cyanide + H2O (R01408, EC 4.2.1.66). Catalysed by cyanide hydratase: ACET3X_010018 (96090340).
Formamide => Ammonia. Formamide + H2O <=> Formate + Ammonia (R00524, EC 3.5.1.49). Catalysed by formamidase: ACET3X_007776 (96088098).
alpha-Aminopropiononitrile => Alanine. alpha-Aminopropiononitrile + 2 H2O <=> Alanine + Ammonia (R03542, EC 3.5.5.1). Catalysed by nitrilase: ACET3X_001412 (96081734), ACET3X_001848 (96082170), ACET3X_004348 (96084670), ACET3X_004594 (96084916).
gamma-Amino-gamma-cyanobutanoate => Glutamate. gamma-Amino-gamma-cyanobutanoate + 2 H2O <=> Glutamate + Ammonia (R01887, EC 3.5.5.1). Catalysed by nitrilase: ACET3X_001412, ACET3X_001848, ACET3X_004348, ACET3X_004594.
L-Asparagine => L-Aspartate. L-Asparagine + H2O <=> L-Aspartate + Ammonia (R00485, EC 3.5.1.1). Catalysed by L-asparaginase: ACET3X_001468 (96081790), ACET3X_002805 (96083127), ACET3X_004774 (96085096).
3-Cyano-L-alanine => gamma-Glutamyl-beta-cyanoalanine. 3-Cyano-L-alanine + L-Glutamate <=> gamma-Glutamyl-beta-cyanoalanine + H2O (R03970, EC 2.3.2.2). Catalysed by gamma-glutamyltranspeptidase / glutathione hydrolase: ACET3X_007942 (96088264), ACET3X_008366 (96088688).
3-Aminopropiononitrile => gamma-Glutamyl-beta-aminopropiononitrile. 3-Aminopropiononitrile + L-Glutamate <=> gamma-Glutamyl-beta-aminopropiononitrile + H2O (R03971, EC 2.3.2.2). Catalysed by gamma-glutamyltranspeptidase / glutathione hydrolase: ACET3X_007942, ACET3X_008366.
Dhurrin => (S)-4-Hydroxymandelonitrile. Dhurrin + H2O <=> (S)-4-Hydroxymandelonitrile + beta-D-Glucose (R10035, EC 3.2.1.21). Catalysed by beta-glucosidase: ACET3X_007119 (96087441); beta-glucosidase: ACET3X_000330 (96080652), ACET3X_002194 (96082516), ACET3X_003416 (96083738), ACET3X_004559 (96084881), ACET3X_004568 (96084890), ACET3X_005183 (96085505), ACET3X_005361 (96085683), ACET3X_006581 (96086903), ACET3X_007244 (96087566), ACET3X_007540 (96087862), ACET3X_008385 (96088707), ACET3X_008698 (96089020), ACET3X_008889 (96089211), ACET3X_009104 (96089426).
Glycine <=> L-Serine. 5,10-Methylenetetrahydrofolate + Glycine + H2O <=> Tetrahydrofolate + L-Serine (R00945, EC 2.1.2.1). Catalysed by glycine hydroxymethyltransferase: ACET3X_000880 (96081202), ACET3X_007724 (96088046).
Prunasin => Mandelonitrile. Prunasin + H2O <=> Mandelonitrile + D-Glucose (R02558, EC 3.2.1.21). Catalysed by beta-glucosidase: ACET3X_007119; beta-glucosidase: ACET3X_000330, ACET3X_002194, ACET3X_003416, ACET3X_004559, ACET3X_004568, ACET3X_005183, ACET3X_005361, ACET3X_006581, ACET3X_007244, ACET3X_007540, ACET3X_008385, ACET3X_008698, ACET3X_008889, ACET3X_009104.
Amygdalin => Prunasin. Prunasin + D-Glucose <=> Amygdalin + H2O (R02985, EC 3.2.1.21). Catalysed by beta-glucosidase: ACET3X_007119; beta-glucosidase: ACET3X_000330, ACET3X_002194, ACET3X_003416, ACET3X_004559, ACET3X_004568, ACET3X_005183, ACET3X_005361, ACET3X_006581, ACET3X_007244, ACET3X_007540, ACET3X_008385, ACET3X_008698, ACET3X_008889, ACET3X_009104.
Lotaustralin => (2R)-2-Hydroxy-2-methylbutanenitrile. Lotaustralin + H2O <=> (2R)-2-Hydroxy-2-methylbutanenitrile + beta-D-Glucose (R10039, EC 3.2.1.21). Catalysed by beta-glucosidase: ACET3X_007119; beta-glucosidase: ACET3X_000330, ACET3X_002194, ACET3X_003416, ACET3X_004559, ACET3X_004568, ACET3X_005183, ACET3X_005361, ACET3X_006581, ACET3X_007244, ACET3X_007540, ACET3X_008385, ACET3X_008698, ACET3X_008889, ACET3X_009104.
Linamarin => Acetone cyanohydrin. Linamarin + H2O <=> Acetone cyanohydrin + beta-D-Glucose (R10040, EC 3.2.1.21). Catalysed by beta-glucosidase: ACET3X_007119; beta-glucosidase: ACET3X_000330, ACET3X_002194, ACET3X_003416, ACET3X_004559, ACET3X_004568, ACET3X_005183, ACET3X_005361, ACET3X_006581, ACET3X_007244, ACET3X_007540, ACET3X_008385, ACET3X_008698, ACET3X_008889, ACET3X_009104.

This pathway is Cyanoamino acid metabolism - Alternaria dauci.
KEGG pathway adac00460
Class: Metabolism > Metabolism of other amino acids
